Myo-inositol degradation into D-glucuronate in Heliocybe sulcata

Class: Polyol metabolism. Proteins placed by automatic annotation (unreviewed entries).

Sub-pathway: D-glucuronate from myo-inositol
Step 1 of 1: inositol oxygenase (EC 1.13.99.1). Genes: OE88DRAFT_1663129 (A0A5C3MTS1)
  myo-inositol + O2 = D-glucuronate + H2O + H(+) [RHEA:23696]
